# Phenylalanine metabolism - Actinacidiphila glaucinigra
KEGG pathway agla00360
Organism: Actinacidiphila glaucinigra (Prokaryotes > Bacteria > Actinomycetota > Actinacidiphila)
Derived from the reference map by orthology, which does not show that the pathway is active here.
Class: Metabolism > Amino acid metabolism

Phenylacetate degradation, phenylaxetate => acetyl-CoA/succinyl-CoA (module M00878, partly present):
(1) Phenylacetic acid => Phenylacetyl-CoA. ATP + Phenylacetic acid + CoA <=> AMP + Diphosphate + Phenylacetyl-CoA (R02539, EC 6.2.1.30). Catalysed by phenylacetate-CoA ligase: paaF (OIE69_07095).
(2) Phenylacetyl-CoA => 2-(1,2-Epoxy-1,2-dihydrophenyl)acetyl-CoA. Phenylacetyl-CoA + Oxygen + NADPH + H+ <=> 2-(1,2-Epoxy-1,2-dihydrophenyl)acetyl-CoA + H2O + NADP+ (R09838, EC 1.14.13.149). Catalysed by ring-1,2-phenylacetyl-CoA epoxidase subunit PaaA: paaA (OIE69_07080); ring-1,2-phenylacetyl-CoA epoxidase subunit PaaB: paaB (OIE69_07075); ring-1,2-phenylacetyl-CoA epoxidase subunit PaaC: paaC (OIE69_07070); ring-1,2-phenylacetyl-CoA epoxidase subunit PaaD: paaJ (OIE69_07065); ring-1,2-phenylacetyl-CoA epoxidase subunit PaaE: paaK (OIE69_07060).
(3) 2-(1,2-Epoxy-1,2-dihydrophenyl)acetyl-CoA <=> 2-Oxepin-2(3H)-ylideneacetyl-CoA (R09837, EC 5.3.3.18). Catalysed by 2-(1,2-epoxy-1,2-dihydrophenyl)acetyl-CoA isomerase: OIE69_15935, OIE69_23020.
(4) 2-Oxepin-2(3H)-ylideneacetyl-CoA => 3-Oxo-5,6-dehydrosuberyl-CoA semialdehyde. Reaction R09836. No gene is listed for this step.
(5) 3-Oxo-5,6-dehydrosuberyl-CoA semialdehyde => 3-Oxo-5,6-dehydrosuberyl-CoA. Reaction R09820. No gene is listed for this step.
(6) 3-Oxo-5,6-dehydrosuberyl-CoA => 5-Carboxy-2-pentenoyl-CoA. 3-Oxo-5,6-dehydrosuberyl-CoA + CoA <=> 5-Carboxy-2-pentenoyl-CoA + Acetyl-CoA (R09839, EC 2.3.1.223). Catalysed by 2-(1,2-epoxy-1,2-dihydrophenyl)acetyl-CoA isomerase: OIE69_15935, OIE69_23020.
(7) 5-Carboxy-2-pentenoyl-CoA => (3S)-3-Hydroxyadipyl-CoA. 5-Carboxy-2-pentenoyl-CoA + H2O <=> (3S)-3-Hydroxyadipyl-CoA (R06942, EC 4.2.1.17). Catalysed by enoyl-CoA hydratase: OIE69_14335.
(8) (3S)-3-Hydroxyadipyl-CoA => 3-Oxoadipyl-CoA. (3S)-3-Hydroxyadipyl-CoA + NAD+ <=> 3-Oxoadipyl-CoA + NADH + H+ (R06941, EC 1.1.1.157). Catalysed by 3-hydroxybutyryl-CoA dehydrogenase: OIE69_10735, OIE69_14660, OIE69_20890, OIE69_31575.
(9) 3-Oxoadipyl-CoA => Succinyl-CoA. Reaction R00829. No gene is listed for this step.

Further reactions:
* trans-Cinnamate => cis-3-(3-Carboxyethenyl)-3,5-cyclohexadiene-1,2-diol. trans-Cinnamate + Oxygen + NADH + H+ <=> cis-3-(3-Carboxyethenyl)-3,5-cyclohexadiene-1,2-diol + NAD+ (R06783, EC 1.14.12.19). Catalysed by 3-phenylpropionate/trans-cinnamate dioxygenase ferredoxin reductase component: OIE69_26705, OIE69_28785, OIE69_36785; 3-phenylpropionate/trans-cinnamate dioxygenase ferredoxin component: OIE69_08260, OIE69_29720.
* trans-3-Hydroxycinnamate => trans-2,3-Dihydroxycinnamate. trans-3-Hydroxycinnamate + Oxygen + NADH + H+ <=> trans-2,3-Dihydroxycinnamate + H2O + NAD+ (R06787, EC 1.14.13.127). Catalysed by 3-(3-hydroxy-phenyl)propionate hydroxylase: OIE69_12810.
* 3-(3-Hydroxyphenyl)propanoic acid => 3-(2,3-Dihydroxyphenyl)propanoate. 3-(3-Hydroxyphenyl)propanoic acid + Oxygen + NADH + H+ <=> 3-(2,3-Dihydroxyphenyl)propanoate + H2O + NAD+ (R06786, EC 1.14.13.127). Catalysed by 3-(3-hydroxy-phenyl)propionate hydroxylase: OIE69_12810.
* Phenylpropanoate => cis-3-(Carboxy-ethyl)-3,5-cyclo-hexadiene-1,2-diol. Phenylpropanoate + Oxygen + NADH + H+ <=> cis-3-(Carboxy-ethyl)-3,5-cyclo-hexadiene-1,2-diol + NAD+ (R06782, EC 1.14.12.19). Catalysed by 3-phenylpropionate/trans-cinnamate dioxygenase ferredoxin reductase component: OIE69_26705, OIE69_28785, OIE69_36785; 3-phenylpropionate/trans-cinnamate dioxygenase ferredoxin component: OIE69_08260, OIE69_29720.
* Phenylacetyl-CoA => Phenylacetic acid. Phenylacetyl-CoA + H2O <=> Phenylacetic acid + CoA (R09840, EC 3.1.2.-). Catalysed by acyl-CoA thioesterase: paaI (OIE69_07090).
* Phenylpyruvate <=> L-Phenylalanine. L-Phenylalanine + 2-Oxoglutarate <=> Phenylpyruvate + L-Glutamate (R00694, EC 2.6.1.1, 2.6.1.9). Catalysed by aspartate aminotransferase: OIE69_17815; histidinol-phosphate aminotransferase: hisC (OIE69_20350), OIE69_29145, cobC (OIE69_29995).
* Phenylpyruvate => 2-Hydroxyphenylacetate. Phenylpyruvate + Oxygen <=> 2-Hydroxyphenylacetate + CO2 (R01372, EC 1.13.11.27). Catalysed by 4-hydroxyphenylpyruvate dioxygenase: hppD (OIE69_24830).
* 2-Phenylacetamide => Phenylacetic acid. 2-Phenylacetamide + H2O <=> Phenylacetic acid + Ammonia (R02540, EC 3.5.1.4). Catalysed by amidase: OIE69_05085, OIE69_05215, OIE69_19915, OIE69_25860, OIE69_30870.
* L-Phenylalanine => 2-Phenylacetamide. L-Phenylalanine + Oxygen <=> 2-Phenylacetamide + CO2 (R00698, EC 1.11.1.21). Catalysed by catalase-peroxidase: katG (OIE69_03380), katG (OIE69_32505).
* Phenethylamine <=> Phenylacetaldehyde. Phenethylamine + Oxygen + H2O <=> Phenylacetaldehyde + Ammonia + Hydrogen peroxide (R02613, EC 1.4.3.21). Catalysed by primary-amine oxidase: OIE69_07820, OIE69_11780.
